A KEGG organism pathway
Organism: Streptococcus viridans (Prokaryotes > Bacteria > Bacilli > Streptococcus)
Genes are placed on KEGG's reference pathway by orthology. The organism may not use every step.

Reactions
N-Acylsphingosine => Glucosylceramide. UDP-glucose + N-Acylsphingosine <=> UDP + Glucosylceramide (R01497, EC 2.4.1.80). Catalysed by ceramide glucosyltransferase: FNV0895 (NCTC3166_00973).
Lactosylceramide => Glucosylceramide. Lactosylceramide + H2O <=> Glucosylceramide + D-Galactose (R03355, EC 3.2.1.23). Catalysed by beta-galactosidase: bgaA (NCTC3166_01860).
Gangliotriaosylceramide-II3 sulfate => Lactosylceramide sulfate. Gangliotriaosylceramide-II3 sulfate + H2O <=> Lactosylceramide sulfate + N-Acetyl-D-galactosamine (R12963, EC 3.2.1.52). Catalysed by hexosaminidase: NCTC3166_00196, nagZ2 (NCTC3166_00360).
Globoside => alpha-D-Galactosyl-(1->4)-beta-D-galactosyl-(1->4)-beta-D-glucosyl-(1<->1)-ceramide. alpha-D-Galactosyl-(1->4)-beta-D-galactosyl-(1->4)-beta-D-glucosyl-(1<->1)-ceramide + N-Acetyl-D-galactosamine <=> Globoside + H2O (R04184, EC 3.2.1.52). Catalysed by hexosaminidase: NCTC3166_00196, nagZ2.
N-Acetyl-D-galactosaminyl-(N-acetylneuraminyl)-D-galactosyl-D-glucosylceramide => GM3. N-Acetyl-D-galactosaminyl-(N-acetylneuraminyl)-D-galactosyl-D-glucosylceramide + H2O <=> GM3 + N-Acetyl-D-galactosamine (R04586, EC 3.2.1.52). Catalysed by hexosaminidase: NCTC3166_00196, nagZ2.
GA2 => Lactosylceramide. GA2 + H2O <=> Lactosylceramide + N-Acetyl-D-galactosamine (R03492, EC 3.2.1.52). Catalysed by hexosaminidase: NCTC3166_00196, nagZ2.

The pathway described above: Sphingolipid metabolism - Streptococcus viridans
KEGG pathway svf00600
Class: Metabolism > Lipid metabolism
